One carbon pool by folate - Xanthomonas translucens pv. undulosa
KEGG pathway xtn00670
Organism: Xanthomonas translucens pv. undulosa (Prokaryotes > Bacteria > other Gammaproteobacteria > Xanthomonas)
Projected from a reference pathway through KEGG orthologs, so not all of it need apply to this organism.
Class: Metabolism > Metabolism of cofactors and vitamins

## Cysteine biosynthesis, homocysteine + serine => cysteine (module M00338, complete in this genome)
Step 1: L-Serine + L-Homocysteine => L-Cystathionine. L-Serine + L-Homocysteine <=> L-Cystathionine + H2O (R01290, EC 4.2.1.22). Catalysed by cystathionine beta-synthase: FD63_16675.
Step 2: L-Cystathionine => L-Cysteine. L-Cystathionine + H2O <=> L-Cysteine + Ammonia + 2-Oxobutanoate (R01001, EC 4.4.1.1). Catalysed by cystathionine gamma-lyase: FD63_16670.

## Methionine degradation (module M00035, partly present)
Step 1: L-Methionine => S-Adenosyl-L-methionine. Orthophosphate + Diphosphate + S-Adenosyl-L-methionine <=> ATP + L-Methionine + H2O (R00177, EC 2.5.1.6). Catalysed by S-adenosylmethionine synthetase: FD63_15875.
Step 2: S-Adenosyl-L-methionine => S-Adenosyl-L-homocysteine. Reaction R04858. No gene is listed for this step.
Step 3: S-Adenosyl-L-homocysteine => L-Homocysteine. S-Adenosyl-L-homocysteine + H2O <=> Adenosine + L-Homocysteine (R00192, EC 3.13.2.1). Catalysed by adenosylhomocysteinase: FD63_15910.
Step 4: L-Serine + L-Homocysteine => L-Cystathionine. Reaction R01290 (FD63_16675), as in step 1 of module M00338.

## C1-unit interconversion, prokaryotes (module M00140, partly present)
Step 1: Tetrahydrofolate <=> 5,10-Methylenetetrahydrofolate. 5,10-Methylenetetrahydrofolate + Glycine + H2O <=> Tetrahydrofolate + L-Serine (R00945, EC 2.1.2.1). Catalysed by glycine hydroxymethyltransferase: glyA (FD63_16170).
Step 2: 5,10-Methylenetetrahydrofolate <=> 5,10-Methenyltetrahydrofolate. 5,10-Methylenetetrahydrofolate + NADP+ <=> 5,10-Methenyltetrahydrofolate + NADPH (R01220, EC 1.5.1.5). Catalysed by methylenetetrahydrofolate dehydrogenase (NADP+) / methenyltetrahydrofolate cyclohydrolase: FD63_09515.
Step 3: 5,10-Methenyltetrahydrofolate <=> 10-Formyltetrahydrofolate. 5,10-Methenyltetrahydrofolate + H2O <=> 10-Formyltetrahydrofolate + H+ (R01655, EC 3.5.4.9). Catalysed by methylenetetrahydrofolate dehydrogenase (NADP+) / methenyltetrahydrofolate cyclohydrolase: FD63_09515.
Step 4: 10-Formyltetrahydrofolate <=> Tetrahydrofolate. Reaction R00943. No gene is listed for this step.

## Further reactions
  5-Methyltetrahydrofolate <=> Tetrahydrofolate. 5-Methyltetrahydrofolate + L-Homocysteine <=> Tetrahydrofolate + L-Methionine (R00946, EC 2.1.1.13). Catalysed by 5-methyltetrahydrofolate--homocysteine methyltransferase: FD63_08710, FD63_08715.
  Tetrahydrofolate <=> 5,10-Methylenetetrahydrofolate. [Protein]-S8-aminomethyldihydrolipoyllysine + Tetrahydrofolate <=> Dihydrolipoylprotein + 5,10-Methylenetetrahydrofolate + Ammonia (R04125, EC 2.1.2.10). Catalysed by glycine cleavage system T protein (aminomethyltransferase): gcvT (FD63_13595).
  5,10-Methylenetetrahydrofolate <=> Dihydrofolate. dUMP + 5,10-Methylenetetrahydrofolate <=> Dihydrofolate + dTMP (R02101, EC 2.1.1.45). Catalysed by thymidylate synthase: FD63_03425.
  Dihydrofolate <=> Tetrahydrofolate. Tetrahydrofolate + NAD+ <=> Dihydrofolate + NADH + H+ (R00936, EC 1.5.1.3). Catalysed by dihydrofolate reductase: FD63_03430.
  Dihydrofolate <=> Tetrahydrofolate. Tetrahydrofolate + NADP+ <=> Dihydrofolate + NADPH + H+ (R00939, EC 1.5.1.3). Catalysed by dihydrofolate reductase: FD63_03430.
  5,10-Methylenetetrahydrofolate => 5-Methyltetrahydrofolate. 5-Methyltetrahydrofolate + NAD+ <=> 5,10-Methylenetetrahydrofolate + NADH + H+ (R07168, EC 1.5.1.54). Catalysed by methylenetetrahydrofolate reductase (NADH): FD63_15940.
  5,10-Methenyltetrahydrofolate => Folinic acid. Folinic acid <=> 5,10-Methenyltetrahydrofolate + H2O (R02300, EC 2.1.2.10). Catalysed by glycine cleavage system T protein (aminomethyltransferase): gcvT.
  Folinic acid => 5,10-Methenyltetrahydrofolate. ATP + Folinic acid + H+ <=> ADP + Orthophosphate + 5,10-Methenyltetrahydrofolate (R02301, EC 6.3.3.2). Catalysed by 5-formyltetrahydrofolate cyclo-ligase: FD63_15130.
  5,10-Methenyltetrahydrofolate => Tetrahydrofolate. 5'-Phosphoribosylglycinamide + 5,10-Methenyltetrahydrofolate + H2O <=> 5'-Phosphoribosyl-N-formylglycinamide + Tetrahydrofolate (R04326, EC 2.1.2.2). Catalysed by phosphoribosylglycinamide formyltransferase 1: FD63_13090.
  10-Formyltetrahydrofolate => Tetrahydrofolate. 10-Formyltetrahydrofolate + H2O <=> Formate + Tetrahydrofolate (R00944, EC 3.5.1.10). Catalysed by formyltetrahydrofolate deformylase: FD63_18635.
  10-Formyltetrahydrofolate <=> Tetrahydrofolate. 10-Formyltetrahydrofolate + 5'-Phosphoribosylglycinamide <=> Tetrahydrofolate + 5'-Phosphoribosyl-N-formylglycinamide (R04325, EC 2.1.2.2). Catalysed by phosphoribosylglycinamide formyltransferase 1: FD63_13090.
  10-Formyltetrahydrofolate <=> Tetrahydrofolate. 10-Formyltetrahydrofolate + 1-(5'-Phosphoribosyl)-5-amino-4-imidazolecarboxamide <=> Tetrahydrofolate + 1-(5'-Phosphoribosyl)-5-formamido-4-imidazolecarboxamide (R04560, EC 2.1.2.3). Catalysed by phosphoribosylaminoimidazolecarboxamide formyltransferase / IMP cyclohydrolase: purH (FD63_17745).
  L-Homocysteine => L-Methionine. S-Methyl-L-methionine + L-Homocysteine <=> 2 L-Methionine (R11063, EC 2.1.1.10). Catalysed by homocysteine S-methyltransferase: FD63_06305.
  Folate => Tetrahydrofolate. Tetrahydrofolate + 2 NAD+ <=> Folate + 2 NADH + 2 H+ (R00937, EC 1.5.1.3). Catalysed by dihydrofolate reductase: FD63_03430.
  Folate => Tetrahydrofolate. Tetrahydrofolate + 2 NADP+ <=> Folate + 2 NADPH + 2 H+ (R00940, EC 1.5.1.3). Catalysed by dihydrofolate reductase: FD63_03430.
  Folate <=> Dihydrofolate. Dihydrofolate + NAD+ <=> Folate + NADH + H+ (R02235, EC 1.5.1.3). Catalysed by dihydrofolate reductase: FD63_03430.
  Folate <=> Dihydrofolate. Dihydrofolate + NADP+ <=> Folate + NADPH + H+ (R02236, EC 1.5.1.3). Catalysed by dihydrofolate reductase: FD63_03430.

## Other genes on the map
  FD63_04850: glycine dehydrogenase [K00281; EC 1.4.4.2]
  FD63_08590: dihydrolipoamide dehydrogenase [K00382; EC 1.8.1.4]
  FD63_16940: dihydrolipoamide dehydrogenase [K00382; EC 1.8.1.4]
  FD63_13590: glycine cleavage system protein H [K02437]

## Modules complete in this genome
  Tetrahydrofolate biosynthesis, GTP => THF (M00126)
  Cysteine biosynthesis, homocysteine + serine => cysteine (M00338)
  Glycine cleavage system (M00621)
